Thiamine diphosphate biosynthesis in Yamadazyma tenuis ATCC 10573

Class: Cofactor biosynthesis. Proteins placed by automatic annotation (unreviewed entries).

Sub-pathway: thiamine diphosphate from thiamine
Step 1 of 1: thiamine diphosphokinase (EC 2.7.6.2). Genes: CANTEDRAFT_109077 (G3BAV0)
  thiamine + ATP = thiamine diphosphate + AMP + H(+) [RHEA:11576]

Sub-pathway: thiamine phosphate from 4-amino-2-methyl-5-diphosphomethylpyrimidine and 4-methyl-5-(2-phosphoethyl)-thiazole
Step 1 of 1: thiamine phosphate synthase (EC 2.5.1.3); hydroxyethylthiazole kinase (EC 2.7.1.50). Genes: CANTEDRAFT_101804 (G3AY78)
  4-methyl-5-(2-phosphooxyethyl)-thiazole + 4-amino-2-methyl-5-(diphosphooxymethyl)pyrimidine + H(+) = thiamine phosphate + diphosphate [RHEA:22328]
  2-[(2R,5Z)-2-carboxy-4-methylthiazol-5(2H)-ylidene]ethyl phosphate + 4-amino-2-methyl-5-(diphosphooxymethyl)pyrimidine + 2 H(+) = thiamine phosphate + CO2 + diphosphate [RHEA:47844]
  2-(2-carboxy-4-methylthiazol-5-yl)ethyl phosphate + 4-amino-2-methyl-5-(diphosphooxymethyl)pyrimidine + 2 H(+) = thiamine phosphate + CO2 + diphosphate [RHEA:47848]
  5-(2-hydroxyethyl)-4-methylthiazole + ATP = 4-methyl-5-(2-phosphooxyethyl)-thiazole + ADP + H(+) [RHEA:24212]
